Organism: Roseateles toxinivorans. Proteins placed by automatic annotation (unreviewed entries).

Member: preQ1 synthase (EC 1.7.1.13). Genes: queF (DES47_1011080, A0A4R6QTL3)
  7-aminomethyl-7-carbaguanine + 2 NADP(+) = 7-cyano-7-carbaguanine + 2 NADPH + 3 H(+) [RHEA:13409]
Member: tRNA-guanosine(34) preQ1 transglycosylase (EC 2.4.2.29). Genes: tgt (DES47_102140, A0A4R6QQH8)
  7-aminomethyl-7-carbaguanine + guanosine(34) in tRNA = 7-aminomethyl-7-carbaguanosine(34) in tRNA + guanine [RHEA:24104]
Member: S-adenosylmethionine:tRNA ribosyltransferase-isomerase (EC 2.4.99.17). Genes: queA (DES47_102143, A0A4R6QQL2)
  7-aminomethyl-7-carbaguanosine(34) in tRNA + S-adenosyl-L-methionine = epoxyqueuosine(34) in tRNA + adenine + L-methionine + 2 H(+) [RHEA:32155]
Member: epoxyqueuosine reductase (EC 1.17.99.6). Genes: queG (DES47_101969, A0A4R6QUR4)
  epoxyqueuosine(34) in tRNA + AH2 = queuosine(34) in tRNA + A + H2O [RHEA:32159]

Pathway: tRNA-queuosine biosynthesis (trna modification) in Roseateles toxinivorans.
